Pathway: Fatty acid biosynthesis - Allosaccharopolyspora coralli
KEGG pathway sace00061
Organism: Allosaccharopolyspora coralli (Prokaryotes > Bacteria > Actinomycetota > Allosaccharopolyspora)
Derived from the reference map by orthology, which does not show that the pathway is active here.
Class: Metabolism > Lipid metabolism

Fatty acid biosynthesis, initiation (module M00082, complete in this genome):
(1) Acetyl-CoA <=> Malonyl-CoA. ATP + Acetyl-CoA + HCO3- <=> ADP + Orthophosphate + Malonyl-CoA (R00742, EC 6.4.1.2). Catalysed by acetyl-CoA carboxylase biotin carboxyl carrier protein: GIY23_18615; acetyl-CoA/propionyl-CoA/long-chain acyl-CoA carboxylase, biotin carboxylase, biotin carboxyl carrier protein: GIY23_19075; acetyl-CoA/propionyl-CoA carboxylase carboxyl transferase subunit: GIY23_07120.
(2) Malonyl-CoA => Malonyl-[acyl-carrier protein]. Malonyl-CoA + Acyl-carrier protein <=> CoA + Malonyl-[acyl-carrier protein] (R01626, EC 2.3.1.39). Catalysed by [acyl-carrier-protein] S-malonyltransferase: GIY23_07140.
(3) From the substrate of step 1: Acetyl-CoA => Acetyl-[acyl-carrier protein]. Reaction R01624. No gene is listed for this step.
(4) Acetyl-[acyl-carrier protein] + Malonyl-[acyl-carrier protein] => Acetoacetyl-[acp]. Acetyl-[acyl-carrier protein] + Malonyl-[acyl-carrier protein] <=> Acetoacetyl-[acp] + CO2 + Acyl-carrier protein (R04355, EC 2.3.1.179). Catalysed by 3-oxoacyl-[acyl-carrier-protein] synthase II: GIY23_12005, GIY23_07125.
- Alternative to steps 3-4: Acetyl-CoA + Malonyl-[acyl-carrier protein] => Acetoacetyl-[acp]. Acetyl-CoA + Malonyl-[acyl-carrier protein] <=> Acetoacetyl-[acp] + CoA + CO2 (R10707, EC 2.3.1.180). Catalysed by 3-oxoacyl-[acyl-carrier-protein] synthase III: fabH (GIY23_07135).

Further reactions:
- Acetoacetyl-[acp] <=> (3R)-3-Hydroxybutanoyl-[acyl-carrier protein]. (3R)-3-Hydroxybutanoyl-[acyl-carrier protein] + NADP+ <=> Acetoacetyl-[acp] + NADPH + H+ (R04533, EC 1.1.1.100). Catalysed by 3-oxoacyl-[acyl-carrier protein] reductase: GIY23_08495, GIY23_22195, GIY23_13145, GIY23_15470, GIY23_15915, GIY23_07385.
- Butyryl-[acp] + Malonyl-[acyl-carrier protein] => 3-Oxohexanoyl-[acp]. Butyryl-[acp] + Malonyl-[acyl-carrier protein] <=> 3-Oxohexanoyl-[acp] + CO2 + Acyl-carrier protein (R04952, EC 2.3.1.179). Catalysed by 3-oxoacyl-[acyl-carrier-protein] synthase II: GIY23_12005, GIY23_07125.
- 3-Oxohexanoyl-[acp] <=> (3R)-3-Hydroxyhexanoyl-[acyl-carrier protein]. (3R)-3-Hydroxyhexanoyl-[acyl-carrier protein] + NADP+ <=> 3-Oxohexanoyl-[acp] + NADPH + H+ (R04953, EC 1.1.1.100). Catalysed by 3-oxoacyl-[acyl-carrier protein] reductase: GIY23_08495, GIY23_22195, GIY23_13145, GIY23_15470, GIY23_15915, GIY23_07385.
- Hexanoyl-[acp] + Malonyl-[acyl-carrier protein] => 3-Oxooctanoyl-[acp]. Hexanoyl-[acp] + Malonyl-[acyl-carrier protein] <=> 3-Oxooctanoyl-[acp] + CO2 + Acyl-carrier protein (R04957, EC 2.3.1.179). Catalysed by 3-oxoacyl-[acyl-carrier-protein] synthase II: GIY23_12005, GIY23_07125.
- 3-Oxooctanoyl-[acp] <=> (3R)-3-Hydroxyoctanoyl-[acyl-carrier protein]. (3R)-3-Hydroxyoctanoyl-[acyl-carrier protein] + NADP+ <=> 3-Oxooctanoyl-[acp] + NADPH + H+ (R04536, EC 1.1.1.100). Catalysed by 3-oxoacyl-[acyl-carrier protein] reductase: GIY23_08495, GIY23_22195, GIY23_13145, GIY23_15470, GIY23_15915, GIY23_07385.
- Octanoyl-[acp] + Malonyl-[acyl-carrier protein] => 3-Oxodecanoyl-[acp]. Octanoyl-[acp] + Malonyl-[acyl-carrier protein] <=> 3-Oxodecanoyl-[acp] + CO2 + Acyl-carrier protein (R04960, EC 2.3.1.179). Catalysed by 3-oxoacyl-[acyl-carrier-protein] synthase II: GIY23_12005, GIY23_07125.
- 3-Oxodecanoyl-[acp] <=> (3R)-3-Hydroxydecanoyl-[acyl-carrier protein]. (3R)-3-Hydroxydecanoyl-[acyl-carrier protein] + NADP+ <=> 3-Oxodecanoyl-[acp] + NADPH (R04534, EC 1.1.1.100). Catalysed by 3-oxoacyl-[acyl-carrier protein] reductase: GIY23_08495, GIY23_22195, GIY23_13145, GIY23_15470, GIY23_15915, GIY23_07385.
- Decanoyl-[acp] + Malonyl-[acyl-carrier protein] => 3-Oxododecanoyl-[acp]. Decanoyl-[acp] + Malonyl-[acyl-carrier protein] <=> 3-Oxododecanoyl-[acp] + CO2 + Acyl-carrier protein (R04963, EC 2.3.1.179). Catalysed by 3-oxoacyl-[acyl-carrier-protein] synthase II: GIY23_12005, GIY23_07125.
- 3-Oxododecanoyl-[acp] <=> (3R)-3-Hydroxydodecanoyl-[acyl-carrier protein]. (3R)-3-Hydroxydodecanoyl-[acyl-carrier protein] + NADP+ <=> 3-Oxododecanoyl-[acp] + NADPH + H+ (R04964, EC 1.1.1.100). Catalysed by 3-oxoacyl-[acyl-carrier protein] reductase: GIY23_08495, GIY23_22195, GIY23_13145, GIY23_15470, GIY23_15915, GIY23_07385.
- Dodecanoyl-[acyl-carrier protein] + Malonyl-[acyl-carrier protein] => 3-Oxotetradecanoyl-[acp]. Dodecanoyl-[acyl-carrier protein] + Malonyl-[acyl-carrier protein] <=> 3-Oxotetradecanoyl-[acp] + CO2 + Acyl-carrier protein (R04726, EC 2.3.1.179). Catalysed by 3-oxoacyl-[acyl-carrier-protein] synthase II: GIY23_12005, GIY23_07125.
- 3-Oxotetradecanoyl-[acp] <=> (3R)-3-Hydroxytetradecanoyl-[acyl-carrier protein]. (3R)-3-Hydroxytetradecanoyl-[acyl-carrier protein] + NADP+ <=> 3-Oxotetradecanoyl-[acp] + NADPH + H+ (R04566, EC 1.1.1.100). Catalysed by 3-oxoacyl-[acyl-carrier protein] reductase: GIY23_08495, GIY23_22195, GIY23_13145, GIY23_15470, GIY23_15915, GIY23_07385.
- Tetradecanoyl-[acp] + Malonyl-[acyl-carrier protein] => 3-Oxohexadecanoyl-[acp]. Tetradecanoyl-[acp] + Malonyl-[acyl-carrier protein] <=> 3-Oxohexadecanoyl-[acp] + CO2 + Acyl-carrier protein (R04968, EC 2.3.1.179). Catalysed by 3-oxoacyl-[acyl-carrier-protein] synthase II: GIY23_12005, GIY23_07125.
- 3-Oxohexadecanoyl-[acp] <=> (3R)-3-Hydroxypalmitoyl-[acyl-carrier protein]. (3R)-3-Hydroxypalmitoyl-[acyl-carrier protein] + NADP+ <=> 3-Oxohexadecanoyl-[acp] + NADPH + H+ (R04543, EC 1.1.1.100). Catalysed by 3-oxoacyl-[acyl-carrier protein] reductase: GIY23_08495, GIY23_22195, GIY23_13145, GIY23_15470, GIY23_15915, GIY23_07385.
- Hexadecanoic acid => Palmitoyl-CoA. ATP + Hexadecanoic acid + CoA <=> AMP + Palmitoyl-CoA + Diphosphate (R01280, EC 6.2.1.3). Catalysed by long-chain-fatty-acid---CoA ligase: GIY23_13280, GIY23_05125, GIY23_05295, GIY23_07695, GIY23_15920, GIY23_20980.
- Acyl-[acyl-carrier protein] + Malonyl-[acyl-carrier protein] => 3-Oxoacyl-[acyl-carrier protein]. Acyl-[acyl-carrier protein] + Malonyl-[acyl-carrier protein] <=> 3-Oxoacyl-[acyl-carrier protein] + CO2 + Acyl-carrier protein (R02768, EC 2.3.1.179). Catalysed by 3-oxoacyl-[acyl-carrier-protein] synthase II: GIY23_12005, GIY23_07125.
- 3-Oxoacyl-[acyl-carrier protein] <=> (3R)-3-Hydroxyacyl-[acyl-carrier protein]. (3R)-3-Hydroxyacyl-[acyl-carrier protein] + NADP+ <=> 3-Oxoacyl-[acyl-carrier protein] + NADPH + H+ (R02767, EC 1.1.1.100). Catalysed by 3-oxoacyl-[acyl-carrier protein] reductase: GIY23_08495, GIY23_22195, GIY23_13145, GIY23_15470, GIY23_15915, GIY23_07385.
- Hexadecanoyl-[acp] + Malonyl-[acyl-carrier protein] => 3-Oxostearoyl-[acp]. Hexadecanoyl-[acp] + Malonyl-[acyl-carrier protein] <=> 3-Oxostearoyl-[acp] + Acyl-carrier protein + CO2 (R07762, EC 2.3.1.179). Catalysed by 3-oxoacyl-[acyl-carrier-protein] synthase II: GIY23_12005, GIY23_07125.
- 3-Oxostearoyl-[acp] <=> (3R)-3-Hydroxyoctadecanoyl-[acyl-carrier protein]. 3-Oxostearoyl-[acp] + NADPH + H+ <=> (3R)-3-Hydroxyoctadecanoyl-[acyl-carrier protein] + NADP+ (R07763, EC 1.1.1.100). Catalysed by 3-oxoacyl-[acyl-carrier protein] reductase: GIY23_08495, GIY23_22195, GIY23_13145, GIY23_15470, GIY23_15915, GIY23_07385.
- Long-chain fatty acid => Long-chain acyl-CoA. ATP + Long-chain fatty acid + CoA <=> AMP + Diphosphate + Long-chain acyl-CoA (R00390, EC 6.2.1.3). Catalysed by long-chain-fatty-acid---CoA ligase: GIY23_13280, GIY23_05125, GIY23_05295, GIY23_07695, GIY23_15920, GIY23_20980.

Other genes on the map:
- GIY23_07130: acyl carrier protein [K02078]

Modules complete in this genome:
- beta-Oxidation, acyl-CoA synthesis (M00086)
- Fatty acid biosynthesis, initiation (M00082)
